ABC transporters - Microbacterium sediminis
KEGG pathway msed02010
Organism: Microbacterium sediminis (Prokaryotes > Bacteria > Actinomycetota > Microbacterium)
Derived from the reference map by orthology, which does not show that the pathway is active here.
Class: Environmental Information Processing > Membrane transport

[Interactions and regulation (reference wiring, genes placed by orthology)]
Orthophosphate is linked to the complex of E3O41_10335 [pstB] + pstA + pstC + pstS (relation type not given).
Orthophosphoric monoester is linked to the complex of phnC + phnE/E3O41_02865 [phnE] + E3O41_02855 [phnD]/E3O41_04525 [phnD]/E3O41_10815 [phnD] (relation type not given).
Lipo-oligosaccharide is linked to the complex of E3O41_11775 [nodI] + E3O41_11765 [nodJ]/E3O41_11770 [nodJ] (relation type not given).
Fe3+ is linked to the complex of E3O41_00385 [afuC]/E3O41_00575 [afuC] + E3O41_00380 [afuB]/E3O41_00580 [afuB] + E3O41_00375 [afuA]/E3O41_00570 [afuA] (relation type not given).
Molybdate is linked to the complex of E3O41_07230 [modC] + modB + modA (relation type not given).
L-Glutamate is linked to the complex of E3O41_09295 [gluA] + E3O41_09280 [gluD] + E3O41_09285 [gluC] + E3O41_09290 [gluB] (relation type not given).
Maltose/Maltodextrin is linked to ugpC (relation type not given).
Betaine/Choline/L-Proline is linked to the complex of E3O41_06210 [proV] + E3O41_06205 [proW] + E3O41_06200 [proX] (relation type not given).
Betaine/Choline/L-Proline is linked to the complex of E3O41_04580 [opuA] + E3O41_04585 [opuBD]/E3O41_04590 [opuBD] + E3O41_04595 [opuC] (relation type not given).
Galactose oligosaccharide/Cyclomaltodextrin/Maltodextrin is linked to the complex of ugpC + E3O41_10855 [ganQ] + E3O41_10860 [ganP] + E3O41_10865 [cycB] (relation type not given).
L-Valine/L-Leucine/L-Isoleucine is linked to the complex of E3O41_03720 [livF]/E3O41_11065 [livF] + E3O41_03725 [livG]/E3O41_11060 [livG] + E3O41_03710 [livM]/E3O41_11055 [livM] + E3O41_03715 [livH]/E3O41_11050 [livH] + E3O41_02585 [livK]/E3O41_03705 [livK] (relation type not given).
Melibiose/Raffinose/Isomaltotriose is linked to the complex of ugpC + E3O41_01755 [msmG] + E3O41_01750 [msmF] + E3O41_01745 [msmE] (relation type not given).
Mannitol/D-Sorbitol is linked to ugpC (relation type not given).
D-Methionine is linked to the complex of E3O41_05490 [metN] + E3O41_05485 [metI] + E3O41_05480 [metQ] (relation type not given).
Sucrose/Maltose/alpha,alpha-Trehalose is linked to the complex of E3O41_10570 [aglE] + ugpC + E3O41_10560 [aglG] + E3O41_10565 [aglF] (relation type not given).
Oligopeptide is linked to the complex of E3O41_05550 [oppF] + E3O41_03070 [oppC]/E3O41_05545 [oppC] + E3O41_05540 [oppB] + E3O41_03085 [oppA]/E3O41_05535 [oppA] (relation type not given).
Glutathione is linked to the complex of E3O41_07150 [gsiD] + E3O41_07145 [gsiC] + E3O41_07140 [gsiB] (relation type not given).
Cellobiose is linked to the complex of ugpC + E3O41_01375 [cebG] + E3O41_01370 [cebF] + E3O41_01365 [cebE] (relation type not given).
alpha-1,5-L-Arabinobiose/alpha-1,5-L-Arabinotriose/alpha-1,5-L-Arabinotetraose is linked to ugpC (relation type not given).
Chitobiose is linked to the complex of E3O41_02835 [dasC]/E3O41_05795 [dasC] + E3O41_02830 [dasB]/E3O41_05790 [dasB] + E3O41_02825 [dasA]/E3O41_05785 [dasA] + ugpC (relation type not given).
Coelichelin/Fe-enterobactin is linked to the complex of E3O41_07670 [fagD] + E3O41_07675 [fepD] + E3O41_07685 [fepC] + E3O41_07680 [fepG] (relation type not given).
D-Glucose/D-Mannose is linked to ugpC (relation type not given).
Adenosine/Inosine/Uridine is linked to the complex of E3O41_09490 [bmpA] + E3O41_09475 [nupC] + E3O41_09485 [nupA] + E3O41_09480 [nupB] (relation type not given).
AI-2/D-Ribose/D-Xylose is linked to the complex of E3O41_03670 [rbsA]/E3O41_04295 [rbsA]/E3O41_12705 [rbsA] + E3O41_03665 [rbsC]/E3O41_04290 [rbsC]/E3O41_12710 [rbsC] + E3O41_03660 [rbsB]/E3O41_04300 [rbsB]/E3O41_12700 [rbsB] (relation type not given).
Biotin is linked to the complex of E3O41_08745 [bioN] + E3O41_08750 [bioM] + E3O41_08755 [bioY] (relation type not given).
D-Fructose is linked to the complex of E3O41_04285 [frcA] + E3O41_04280 [frcC] + E3O41_04275 [frcB] (relation type not given).
Biotin is linked to the complex of E3O41_12475 [ecfT] + E3O41_08755 [bioY] (relation type not given).
sn-Glycerol 3-phosphate is linked to the complex of E3O41_13695 [ugpC] + E3O41_01255 [ugpE]/E3O41_13720 [ugpE] + E3O41_01250 [ugpA]/E3O41_13715 [ugpA] + E3O41_01260 [ugpB]/E3O41_13700 [ugpB] (relation type not given).

[Genes]
modA (E3O41_07240): molybdate ABC transporter substrate-binding protein [K02020]
modB (E3O41_07235): molybdate ABC transporter permease subunit [K02018]
E3O41_07230: ABC transporter ATP-binding protein [K02017; EC 7.3.2.5]
E3O41_00375: extracellular solute-binding protein [K02012]
E3O41_00570: extracellular solute-binding protein [K02012]
E3O41_00380: iron ABC transporter permease [K02011]
E3O41_00580: iron ABC transporter permease [K02011]
E3O41_00385: ABC transporter ATP-binding protein [K02010; EC 7.2.2.7]
E3O41_00575: ABC transporter ATP-binding protein [K02010; EC 7.2.2.7]
E3O41_06200: glycine betaine ABC transporter substrate-binding protein [K02002]
E3O41_06205: proline/glycine betaine ABC transporter permease [K02001]
E3O41_06210: glycine betaine/L-proline ABC transporter ATP-binding protein [K02000; EC 7.6.2.9]
E3O41_04595: ABC transporter substrate-binding protein [K05845]
E3O41_04585: ABC transporter permease subunit [K05846]
E3O41_04590: ABC transporter permease [K05846]
E3O41_04580: ATP-binding cassette domain-containing protein [K05847; EC 7.6.2.9]
ugpC (E3O41_10195): sn-glycerol-3-phosphate ABC transporter ATP-binding protein UgpC [K10112; EC 7.5.2.-]
E3O41_10865: maltose ABC transporter substrate-binding protein [K15770]
E3O41_10860: ABC transporter permease subunit [K15771]
E3O41_10855: sugar ABC transporter permease [K15772]
E3O41_01745: extracellular solute-binding protein [K10117]
E3O41_01750: sugar ABC transporter permease [K10118]
E3O41_01755: carbohydrate ABC transporter permease [K10119]
E3O41_10570: carbohydrate ABC transporter substrate-binding protein [K10232]
E3O41_10565: ABC transporter permease subunit [K10233]
E3O41_10560: carbohydrate ABC transporter permease [K10234]
E3O41_01365: carbohydrate ABC transporter substrate-binding protein [K10240]
E3O41_01370: sugar ABC transporter permease [K10241]
E3O41_01375: carbohydrate ABC transporter permease [K10242]
E3O41_02825: extracellular solute-binding protein [K17329]
E3O41_05785: extracellular solute-binding protein [K17329]
E3O41_02830: sugar ABC transporter permease [K17330]
E3O41_05790: sugar ABC transporter permease [K17330]
E3O41_02835: carbohydrate ABC transporter permease [K17331]
E3O41_05795: carbohydrate ABC transporter permease [K17331]
E3O41_04615: sugar ABC transporter substrate-binding protein [K10546]
E3O41_04610: sugar ABC transporter permease [K10547]
E3O41_04605: sugar ABC transporter ATP-binding protein [K10548; EC 7.5.2.-]
E3O41_09490: BMP family ABC transporter substrate-binding protein [K07335]
E3O41_09480: ABC transporter permease [K23535]
E3O41_09475: ABC transporter permease [K23536]
E3O41_09485: ABC transporter ATP-binding protein [K23537]
E3O41_03660: hypothetical protein [K10439]
E3O41_04300: LacI family transcriptional regulator [K10439]
E3O41_12700: sugar ABC transporter substrate-binding protein [K10439]
E3O41_03665: ABC transporter permease [K10440]
E3O41_04290: ABC transporter permease [K10440]
E3O41_12710: ABC transporter permease [K10440]
E3O41_03670: sugar ABC transporter ATP-binding protein [K10441; EC 7.5.2.7]
E3O41_04295: sugar ABC transporter ATP-binding protein [K10441; EC 7.5.2.7]
E3O41_12705: sugar ABC transporter ATP-binding protein [K10441; EC 7.5.2.7]
E3O41_04275: sugar ABC transporter substrate-binding protein [K10552]
E3O41_04280: ABC transporter permease [K10553]
E3O41_04285: sugar ABC transporter ATP-binding protein [K10554]
E3O41_01260: ABC transporter substrate-binding protein [K05813]
E3O41_13700: extracellular solute-binding protein [K05813]
E3O41_01250: sugar ABC transporter permease [K05814]
E3O41_13715: sugar ABC transporter permease [K05814]
E3O41_01255: carbohydrate ABC transporter permease [K05815]
E3O41_13720: carbohydrate ABC transporter permease [K05815]
E3O41_13695: ABC transporter ATP-binding protein [K05816; EC 7.6.2.10]
pstS (E3O41_10320): phosphate ABC transporter substrate-binding protein PstS [K02040]
pstC (E3O41_10325): phosphate ABC transporter permease subunit PstC [K02037]
pstA (E3O41_10330): phosphate ABC transporter permease PstA [K02038]
E3O41_10335: phosphate ABC transporter ATP-binding protein [K02036; EC 7.3.2.1]
E3O41_02855: phosphate/phosphite/phosphonate ABC transporter substrate-binding protein [K02044]
E3O41_04525: phosphate/phosphite/phosphonate ABC transporter substrate-binding protein [K02044]
E3O41_10815: phosphate/phosphite/phosphonate ABC transporter substrate-binding protein [K02044]
E3O41_02865: ABC transporter permease subunit [K02042]
phnE (E3O41_04510): phosphonate ABC transporter, permease protein PhnE [K02042]
phnE (E3O41_04515): phosphonate ABC transporter, permease protein PhnE [K02042]
phnE (E3O41_10825): phosphonate ABC transporter, permease protein PhnE [K02042]
phnE (E3O41_10830): phosphonate ABC transporter, permease protein PhnE [K02042]
phnC (E3O41_02860): phosphonate ABC transporter ATP-binding protein [K02041; EC 7.3.2.2]
phnC (E3O41_04520): phosphonate ABC transporter ATP-binding protein [K02041; EC 7.3.2.2]
phnC (E3O41_10820): phosphonate ABC transporter ATP-binding protein [K02041; EC 7.3.2.2]
E3O41_09290: glutamate ABC transporter substrate-binding protein [K10005]
E3O41_09285: amino acid ABC transporter permease [K10006]
E3O41_09280: amino acid ABC transporter permease [K10007]
E3O41_09295: amino acid ABC transporter ATP-binding protein [K10008; EC 7.4.2.1]
E3O41_02585: amino acid ABC transporter substrate-binding protein [K01999]
E3O41_03705: amino acid-binding protein [K01999]
E3O41_03715: branched-chain amino acid ABC transporter permease [K01997]
E3O41_11050: branched-chain amino acid ABC transporter permease [K01997]
E3O41_03710: branched-chain amino acid ABC transporter permease [K01998]
E3O41_11055: branched-chain amino acid ABC transporter permease [K01998]
E3O41_03725: ABC transporter ATP-binding protein [K01995]
E3O41_11060: ABC transporter ATP-binding protein [K01995]
E3O41_03720: ABC transporter ATP-binding protein [K01996]
E3O41_11065: ABC transporter ATP-binding protein [K01996]
E3O41_05480: ABC transporter substrate-binding protein [K02073]
E3O41_05485: ABC transporter permease [K02072]
E3O41_05490: ATP-binding cassette domain-containing protein [K02071]
E3O41_03085: ABC transporter substrate-binding protein [K15580]
E3O41_05535: ABC transporter substrate-binding protein [K15580]
E3O41_05540: ABC transporter permease [K15581]
E3O41_03070: ABC transporter permease subunit [K15582]
E3O41_05545: ABC transporter permease [K15582]
E3O41_05550: ABC transporter ATP-binding protein [K10823]
E3O41_07140: ABC transporter family substrate-binding protein [K13889]
E3O41_07145: ABC transporter permease [K13890]
E3O41_07150: ABC transporter permease [K13891]
E3O41_07670: iron-siderophore ABC transporter substrate-binding protein [K25286]
E3O41_07675: iron ABC transporter permease [K23186]
E3O41_07680: iron ABC transporter permease [K23187]
E3O41_07685: ABC transporter ATP-binding protein [K23188; EC 7.2.2.17, 7.2.2.-]
E3O41_08755: biotin transporter BioY [K03523]
E3O41_08745: hypothetical protein [K16783]
E3O41_08750: ABC transporter ATP-binding protein [K16784; EC 7.6.2.-]
E3O41_12475: energy-coupling factor transporter transmembrane protein EcfT [K16785]
E3O41_11765: ABC transporter [K09694]
E3O41_11770: ABC transporter permease [K09694]
E3O41_11775: ATP-binding cassette domain-containing protein [K09695]
E3O41_05090: ABC transporter permease [K09811]
ftsE (E3O41_05085): cell division ATP-binding protein FtsE [K09812]
E3O41_12500: ABC transporter ATP-binding protein [K18887]
E3O41_12495: ABC transporter ATP-binding protein [K18888]
cydC (E3O41_12825): thiol reductant ABC exporter subunit CydC [K16014]
